Chlorella Ohadii GEM (fayazsoleymani/c_ohadii_GEM): pyrimidine deoxyribonucleotide phosphorylation
Organism: Chlorella ohadii
4 reactions and 6 genes.
The model file names no subsystems; reactions are grouped by the subsystem or pathway that their identifiers have in BiGG, VMH, KEGG or MetaCyc, so a group may be only a fragment of its pathway.

1. MTR kinase;5'-methylthioribose kinase, EC 2.7.1.100
   5-(methylsulfanyl)-alpha-D-ribose + ATP => S-methyl-5-thio-alpha-D-ribose 1-phosphate + H+ + ADP  (cytoplasm)
   Genes: KAI7845849.1

2. peptide:N-glycanase, EC 3.5.1.52
   CPD-8541 [cytoplasm] + H2O [cytoplasm] + 6.96541e-05 prot_KAI7837147.1 [0] => N-acetyl-beta-glucosaminylamine [cytoplasm] + Protein-L-Aspartates [cytoplasm] + H+ [cytoplasm]
   Genes: KAI7839249.1

3. dCMP kinase, EC 2.7.4.25, 2.7.4.14, 2.7.4.13
   ATP [cytoplasm] + dCMP [cytoplasm] + 1.43162e-05 prot_KAI7837147.1 [0] => dCDP [cytoplasm] + ADP [cytoplasm]
   Genes: KAI7844701.1

4. 5-carboxymethylaminomethyluridine-tRNA synthase
   Acceptor + glycine + GTP + METHYLENE-THF-GLU-N + H2O + tRNA-2-thiouridine34 => DIHYDROFOLATE-GLU-N + Donor-H2 + GDP + tRNA-containing-5-CarbMeAminome-2-ThioU + phosphate + 2 H+  (cytoplasm)
   Genes: KAI7840665.1 or KAI7843456.1 or KAI7843457.1